One carbon pool by folate - Prionailurus bengalensis (leopard cat)
KEGG pathway pbg00670
Organism: Prionailurus bengalensis (leopard cat) (Eukaryotes > Animals > Mammals > Carnivora)
Genes are placed on KEGG's reference pathway by orthology. The organism may not use every step.
Class: Metabolism > Metabolism of cofactors and vitamins

## C1-unit interconversion, eukaryotes (module M00141, complete in this genome)
(1) Tetrahydrofolate <=> 5,10-Methylenetetrahydrofolate. 5,10-Methylenetetrahydrofolate + Glycine + H2O <=> Tetrahydrofolate + L-Serine (R00945, EC 2.1.2.1). Catalysed by glycine hydroxymethyltransferase: SHMT2 (122473803), SHMT1 (122485035).
(2) 5,10-Methylenetetrahydrofolate <=> 5,10-Methenyltetrahydrofolate. 5,10-Methylenetetrahydrofolate + NADP+ <=> 5,10-Methenyltetrahydrofolate + NADPH (R01220, EC 1.5.1.5). Catalysed by methylenetetrahydrofolate dehydrogenase (NADP+) / methenyltetrahydrofolate cyclohydrolase / formyltetrahydrofolate synthetase: MTHFD1 (122469207). Alternatively: 5,10-Methylenetetrahydrofolate + NAD+ <=> 5,10-Methenyltetrahydrofolate + NADH (R01218, EC 1.5.1.15). Catalysed by methylenetetrahydrofolate dehydrogenase(NAD+) / 5,10-methenyltetrahydrofolate cyclohydrolase: MTHFD2L (122478796), MTHFD2 (122497031).
(3) 5,10-Methenyltetrahydrofolate <=> 10-Formyltetrahydrofolate. 5,10-Methenyltetrahydrofolate + H2O <=> 10-Formyltetrahydrofolate + H+ (R01655, EC 3.5.4.9). Catalysed by methylenetetrahydrofolate dehydrogenase (NADP+) / methenyltetrahydrofolate cyclohydrolase / formyltetrahydrofolate synthetase: MTHFD1; methylenetetrahydrofolate dehydrogenase(NAD+) / 5,10-methenyltetrahydrofolate cyclohydrolase: MTHFD2L, MTHFD2.
(4) 10-Formyltetrahydrofolate <=> Tetrahydrofolate. Tetrahydrofolate + Formate + ATP <=> ADP + Orthophosphate + 10-Formyltetrahydrofolate (R00943, EC 6.3.4.3). Catalysed by methylenetetrahydrofolate dehydrogenase (NADP+) / methenyltetrahydrofolate cyclohydrolase / formyltetrahydrofolate synthetase: MTHFD1; monofunctional C1-tetrahydrofolate synthase, mitochondrial: MTHFD1L (122490097).

## Methionine degradation (module M00035, complete in this genome)
(1) L-Methionine => S-Adenosyl-L-methionine. Orthophosphate + Diphosphate + S-Adenosyl-L-methionine <=> ATP + L-Methionine + H2O (R00177, EC 2.5.1.6). Catalysed by S-adenosylmethionine synthetase: MAT2B (122492817), MAT1A (122492915), MAT2A (122497109).
(2) S-Adenosyl-L-methionine => S-Adenosyl-L-homocysteine. S-Adenosyl-L-methionine + DNA cytosine <=> S-Adenosyl-L-homocysteine + 5-Methylcytosine in DNA (R04858, EC 2.1.1.37). Catalysed by DNA (cytosine-5)-methyltransferase 1: DNMT1 (122486844); DNA (cytosine-5)-methyltransferase 3: DNMT3A (122497383).
(3) S-Adenosyl-L-homocysteine => L-Homocysteine. S-Adenosyl-L-homocysteine + H2O <=> Adenosine + L-Homocysteine (R00192, EC 3.13.2.1). Catalysed by adenosylhomocysteinase: AHCYL1 (122480904), AHCYL2 (122488253), AHCY (122496349).
(4) L-Serine + L-Homocysteine => L-Cystathionine. L-Serine + L-Homocysteine <=> L-Cystathionine + H2O (R01290, EC 4.2.1.22). Catalysed by cystathionine beta-synthase: CBS (122491128).

## Betaine biosynthesis, choline => betaine (module M00555, complete in this genome)
(1) Choline => Betaine aldehyde. Choline + Acceptor <=> Betaine aldehyde + Reduced acceptor (R01025, EC 1.1.99.1). Catalysed by choline dehydrogenase: CHDH (122487334).
(2) Betaine aldehyde => Betaine. Betaine aldehyde + NAD+ + H2O <=> Betaine + NADH + 2 H+ (R02565, EC 1.2.1.8). Catalysed by aldehyde dehydrogenase family 7 member A1: ALDH7A1 (122486911). Alternatively: Betaine aldehyde + NADP+ + H2O <=> Betaine + NADPH + 2 H+ (R02566, EC 1.2.1.8). Catalysed by aldehyde dehydrogenase family 7 member A1: ALDH7A1.

## Betaine metabolism, animals, betaine => glycine (module M00974, complete in this genome)
(1) Betaine => N,N-Dimethylglycine. Betaine + L-Homocysteine <=> N,N-Dimethylglycine + L-Methionine (R02821, EC 2.1.1.5). Catalysed by betaine-homocysteine S-methyltransferase: 122490207.
(2) N,N-Dimethylglycine => Sarcosine. N,N-Dimethylglycine + Tetrahydrofolate + Electron-transferring flavoprotein <=> Sarcosine + 5,10-Methylenetetrahydrofolate + Reduced electron-transferring flavoprotein (R01565, EC 1.5.8.4). Catalysed by dimethylglycine dehydrogenase: DMGDH (122490193).
(3) Sarcosine => Glycine. Sarcosine + Tetrahydrofolate + Electron-transferring flavoprotein <=> Glycine + 5,10-Methylenetetrahydrofolate + Reduced electron-transferring flavoprotein (R00611, EC 1.5.8.3). Catalysed by sarcosine dehydrogenase: SARDH (122475224).

## Further reactions
L-Cystathionine => L-Cysteine. L-Cystathionine + H2O <=> L-Cysteine + Ammonia + 2-Oxobutanoate (R01001, EC 4.4.1.1). Catalysed by cystathionine gamma-lyase: CTH (122480632).
5-Methyltetrahydrofolate <=> Tetrahydrofolate. 5-Methyltetrahydrofolate + L-Homocysteine <=> Tetrahydrofolate + L-Methionine (R00946, EC 2.1.1.13). Catalysed by 5-methyltetrahydrofolate--homocysteine methyltransferase: MTR (122492695).
Tetrahydrofolate <=> 5,10-Methylenetetrahydrofolate. [Protein]-S8-aminomethyldihydrolipoyllysine + Tetrahydrofolate <=> Dihydrolipoylprotein + 5,10-Methylenetetrahydrofolate + Ammonia (R04125, EC 2.1.2.10). Catalysed by glycine cleavage system T protein (aminomethyltransferase): AMT (122488707).
5,10-Methylenetetrahydrofolate => 5-Methyltetrahydrofolate. 5-Methyltetrahydrofolate + NADP+ <=> 5,10-Methylenetetrahydrofolate + NADPH + H+ (R01224, EC 1.5.1.53). Catalysed by methylenetetrahydrofolate reductase (NADPH): MTHFR (122479932).
5,10-Methylenetetrahydrofolate <=> Dihydrofolate. dUMP + 5,10-Methylenetetrahydrofolate <=> Dihydrofolate + dTMP (R02101, EC 2.1.1.45). Catalysed by thymidylate synthase: TYMS (122470613).
Dihydrofolate <=> Tetrahydrofolate. Tetrahydrofolate + NAD+ <=> Dihydrofolate + NADH + H+ (R00936, EC 1.5.1.3). Catalysed by dihydrofolate reductase: DHFR (122490391).
Dihydrofolate <=> Tetrahydrofolate. Tetrahydrofolate + NADP+ <=> Dihydrofolate + NADPH + H+ (R00939, EC 1.5.1.3). Catalysed by dihydrofolate reductase: DHFR.
5,10-Methenyltetrahydrofolate => Folinic acid. Folinic acid <=> 5,10-Methenyltetrahydrofolate + H2O (R02300, EC 2.1.2.10). Catalysed by glycine cleavage system T protein (aminomethyltransferase): AMT.
Folinic acid => 5,10-Methenyltetrahydrofolate. ATP + Folinic acid + H+ <=> ADP + Orthophosphate + 5,10-Methenyltetrahydrofolate (R02301, EC 6.3.3.2). Catalysed by 5-formyltetrahydrofolate cyclo-ligase: 122467509.
5,10-Methenyltetrahydrofolate <=> 5-Formiminotetrahydrofolate. 5-Formiminotetrahydrofolate + H+ <=> 5,10-Methenyltetrahydrofolate + Ammonia (R02302, EC 4.3.1.4). Catalysed by glutamate formiminotransferase / formiminotetrahydrofolate cyclodeaminase: FTCD (122491070).
5-Formiminotetrahydrofolate <=> Tetrahydrofolate. 5-Formiminotetrahydrofolate + L-Glutamate <=> Tetrahydrofolate + N-Formimino-L-glutamate (R02287, EC 2.1.2.5). Catalysed by glutamate formiminotransferase / formiminotetrahydrofolate cyclodeaminase: FTCD.
5,10-Methenyltetrahydrofolate => Tetrahydrofolate. 5'-Phosphoribosylglycinamide + 5,10-Methenyltetrahydrofolate + H2O <=> 5'-Phosphoribosyl-N-formylglycinamide + Tetrahydrofolate (R04326, EC 2.1.2.2). Catalysed by phosphoribosylamine--glycine ligase / phosphoribosylglycinamide formyltransferase / phosphoribosylformylglycinamidine cyclo-ligase: GART (122491215).
Folinic acid => Tetrahydrofolate. Folinic acid + L-Glutamate <=> Tetrahydrofolate + N-Formyl-L-glutamate (R03189, EC 2.1.2.5). Catalysed by glutamate formiminotransferase / formiminotetrahydrofolate cyclodeaminase: FTCD.
10-Formyltetrahydrofolate => Tetrahydrofolate. 10-Formyltetrahydrofolate + NADP+ + H2O <=> Tetrahydrofolate + CO2 + NADPH + H+ (R00941, EC 1.5.1.6). Catalysed by formyltetrahydrofolate dehydrogenase: ALDH1L2 (122472631), ALDH1L1 (122487613).
10-Formyltetrahydrofolate <=> Tetrahydrofolate. 10-Formyltetrahydrofolate + 5'-Phosphoribosylglycinamide <=> Tetrahydrofolate + 5'-Phosphoribosyl-N-formylglycinamide (R04325, EC 2.1.2.2). Catalysed by phosphoribosylamine--glycine ligase / phosphoribosylglycinamide formyltransferase / phosphoribosylformylglycinamidine cyclo-ligase: GART.
10-Formyltetrahydrofolate <=> Tetrahydrofolate. 10-Formyltetrahydrofolate + 1-(5'-Phosphoribosyl)-5-amino-4-imidazolecarboxamide <=> Tetrahydrofolate + 1-(5'-Phosphoribosyl)-5-formamido-4-imidazolecarboxamide (R04560, EC 2.1.2.3). Catalysed by phosphoribosylaminoimidazolecarboxamide formyltransferase / IMP cyclohydrolase: ATIC (122481736).
Glycine + S-Adenosyl-L-methionine => Sarcosine + S-Adenosyl-L-homocysteine. S-Adenosyl-L-methionine + Glycine <=> S-Adenosyl-L-homocysteine + Sarcosine (R00367, EC 2.1.1.20). Catalysed by glycine N-methyltransferase: GNMT (122489532).
L-Homocysteine => L-Methionine. S-Methyl-L-methionine + L-Homocysteine <=> 2 L-Methionine (R11063, EC 2.1.1.10). Catalysed by homocysteine S-methyltransferase: 122490197.
Folate => Tetrahydrofolate. Tetrahydrofolate + 2 NAD+ <=> Folate + 2 NADH + 2 H+ (R00937, EC 1.5.1.3). Catalysed by dihydrofolate reductase: DHFR.
Folate => Tetrahydrofolate. Tetrahydrofolate + 2 NADP+ <=> Folate + 2 NADPH + 2 H+ (R00940, EC 1.5.1.3). Catalysed by dihydrofolate reductase: DHFR.
Folate <=> Dihydrofolate. Dihydrofolate + NAD+ <=> Folate + NADH + H+ (R02235, EC 1.5.1.3). Catalysed by dihydrofolate reductase: DHFR.
Folate <=> Dihydrofolate. Dihydrofolate + NADP+ <=> Folate + NADPH + H+ (R02236, EC 1.5.1.3). Catalysed by dihydrofolate reductase: DHFR.

## Other genes on the map
GLDC (122474667): glycine dehydrogenase (decarboxylating), mitochondrial [K00281; EC 1.4.4.2]
DLD (122487738): dihydrolipoyl dehydrogenase, mitochondrial [K00382; EC 1.8.1.4]
GCSH (122494507): glycine cleavage system H protein [K02437]

## Modules complete in this genome
Methionine degradation (M00035)
C1-unit interconversion, eukaryotes (M00141)
Cysteine biosynthesis, homocysteine + serine => cysteine (M00338)
Betaine biosynthesis, choline => betaine (M00555)
Glycine cleavage system (M00621)
Betaine metabolism, animals, betaine => glycine (M00974)
